Phospholipid biosynthesis in Pseudolabrys sp. FHR47

Genome GCF_005153485.1 (Alphaproteobacteria); 5 of 8 orthologous groups present.

- PlsC, 1-acyl-sn-glycerol-3-phosphate acyltransferase (COG0204; EC 2.3.1.51): E8Q40_RS00460 (WP_137042539.1, 266 aa), E8Q40_RS04850 (WP_246663003.1, 244 aa)
  a 1-acyl-sn-glycero-3-phosphate + an acyl-CoA = a 1,2-diacyl-sn-glycero-3-phosphate + CoA
- CdsA, CDP-diglyceride synthetase (COG0575; EC 2.7.7.41): E8Q40_RS11540 (WP_137044699.1, 280 aa)
  a 1,2-diacyl-sn-glycero-3-phosphate + CTP + H(+) = a CDP-1,2-diacyl-sn-glycerol + diphosphate
- Cls, Phosphatidylserine/phosphatidylglycerophosphate/cardiolipin synthase (COG1502; EC 2.7.8.8): E8Q40_RS10190 (WP_137044321.1, 700 aa)
  a CDP-1,2-diacyl-sn-glycerol + L-serine = a 1,2-diacyl-sn-glycero-3-phospho-L-serine + CMP + H(+)
- Psd, Phosphatidylserine decarboxylase (COG0688; EC 4.1.1.65): E8Q40_RS14395 (WP_137045198.1, 232 aa)
  a 1,2-diacyl-sn-glycero-3-phospho-L-serine + H(+) = a 1,2-diacyl-sn-glycero-3-phosphoethanolamine + CO2
- PgsA, Phosphatidylglycerophosphate synthase (COG0558; EC 2.7.8.5): E8Q40_RS06535 (WP_137043617.1, 202 aa), E8Q40_RS13725 (WP_137045083.1, 181 aa)
  a CDP-1,2-diacyl-sn-glycerol + sn-glycerol 3-phosphate = a 1,2-diacyl-sn-glycero-3-phospho-(1'-sn-glycero-3'-phosphate) + CMP + H(+)
Not found in this genome: PlsB (COG2937), PgpA (COG1267), PgpB (COG0671)
